Cell wall organisation > hemicellulose > xyloglucan > modification and degradation > xyloglucan endotransglucosylase/hydrolase
Citrus clementina, MapMan bin assignment (PLAZA 5.0)

Identifier: 21.2.1.2.6
Parent bin: Cell wall organisation > hemicellulose > xyloglucan > modification and degradation

Genes assigned to this bin (2):
- LOC18034104 (xyloglucan endotransglucosylase/hydrolase protein 31)
- LOC18039349 (probable xyloglucan endotransglucosylase/hydrolase protein 32)
